A KEGG organism pathway
Organism: Proteus vulgaris (Prokaryotes > Bacteria > Enterobacteria > Proteus)
Projected from a reference pathway through KEGG orthologs, so not all of it need apply to this organism.

Genes
- mutS (CRN77_07865): DNA mismatch repair protein MutS [K03555]
- CRN77_02840: DNA mismatch repair endonuclease MutL [K03572]
- CRN77_08650: DNA mismatch repair endonuclease MutH [K03573]
- CRN77_02930: DNA helicase II [K03657; EC 5.6.2.4]
- CRN77_14950: exodeoxyribonuclease I [K01141; EC 3.1.11.1]
- CRN77_11300: exodeoxyribonuclease VII large subunit [K03601; EC 3.1.11.6]
- CRN77_00755: exodeoxyribonuclease VII small subunit [K03602; EC 3.1.11.6]
- CRN77_09025: single-stranded-DNA-specific exonuclease RecJ [K07462; EC 3.1.-.-]
- CRN77_05885: single-stranded DNA-binding protein SSB1 [K03111]
- CRN77_15990: single-stranded DNA-binding protein [K03111]
- CRN77_07650: DNA polymerase III subunit alpha [K02337; EC 2.7.7.7]
- CRN77_04045: DNA polymerase III subunit beta [K02338; EC 2.7.7.7]
- CRN77_00535: DNA polymerase III subunit gamma/tau [K02343; EC 2.7.7.7]
- CRN77_17360: DNA polymerase III subunit delta [K02340; EC 2.7.7.7]
- holB (CRN77_14855): DNA polymerase III subunit delta' [K02341; EC 2.7.7.7]
- CRN77_00100: DNA polymerase III subunit epsilon [K02342; EC 2.7.7.7]
- CRN77_11010: DNA polymerase III subunit theta [K02345; EC 2.7.7.7]
- CRN77_10805: DNA polymerase II [K02345; EC 2.7.7.7]
- CRN77_02395: DNA polymerase III subunit chi [K02339; EC 2.7.7.7]
- CRN77_06780: DNA polymerase III subunit psi [K02344; EC 2.7.7.7]
- ligA (CRN77_09705): DNA ligase (NAD(+)) LigA [K01972; EC 6.5.1.2]
- CRN77_04470: adenine-specific DNA-methyltransferase [K06223; EC 2.1.1.72]
- CRN77_14720: DNA methyltransferase [K06223; EC 2.1.1.72]

Name of this pathway: Mismatch repair - Proteus vulgaris
KEGG pathway pvg03430
Class: Genetic Information Processing > Replication and repair
